Organism: Arcicella rosea. Proteins placed by automatic annotation (unreviewed entries).

Sub-pathway: glycine from L-serine
Step 1 of 1: glycine hydroxymethyltransferase (EC 2.1.2.1). Genes: glyA (HNP25_000851, A0A841ERY5)
  (6R)-5,10-methylene-5,6,7,8-tetrahydrofolate + glycine + H2O = (6S)-5,6,7,8-tetrahydrofolate + L-serine [RHEA:15481]

Pathway: glycine biosynthesis (amino-acid biosynthesis) in Arcicella rosea.
